D-ribose degradation in Salmo trutta

Class: Carbohydrate metabolism. Proteins placed by automatic annotation (unreviewed entries).

Sub-pathway: D-ribose 5-phosphate from beta-D-ribopyranose
Step 2 of 2: ribokinase (EC 2.7.1.15). Genes: RBKS (A0A674BY25)
  D-ribose + ATP = D-ribose 5-phosphate + ADP + H(+) [RHEA:13697]
